Organism: Cyanobium gracile PCC 6307, genome GCF_000316515.1 (Cyanobacteriota); 11 of 15 orthologous groups of one pathway present.

- AccA, Acetyl-CoA carboxylase alpha subunit (COG0825; EC 6.4.1.2): CYAGR_RS00185 (WP_015107716.1, 329 aa)
  hydrogencarbonate + acetyl-CoA + ATP = malonyl-CoA + ADP + phosphate + H(+)
- AccB, Biotin carboxyl carrier protein (COG0511): CYAGR_RS10950 (WP_015109876.1, 164 aa)
- AccD, Acetyl-CoA carboxylase beta subunit (COG0777; EC 6.4.1.2): CYAGR_RS03400 (WP_015108370.1, 296 aa)
  hydrogencarbonate + acetyl-CoA + ATP = malonyl-CoA + ADP + phosphate + H(+)
- FabD, Malonyl CoA-acyl carrier protein transacylase (COG0331; EC 2.3.1.39): CYAGR_RS13705 (WP_015110439.1, 290 aa)
  holo-[ACP] + malonyl-CoA = malonyl-[ACP] + CoA
- FabH, 3-oxoacyl-[acyl-carrier-protein] synthase III (COG0332; EC 2.3.1.41;EC 2.3.1.180): CYAGR_RS13710 (WP_015110440.1, 335 aa)
  a fatty acyl-[ACP] + malonyl-[ACP] + H(+) = a 3-oxoacyl-[ACP] + holo-[ACP] + CO2; malonyl-[ACP] + acetyl-CoA + H(+) = 3-oxobutanoyl-[ACP] + CO2 + CoA
- FabG, 3-oxoacyl-[acyl-carrier-protein] reductase (COG1028; EC 1.1.1.100): CYAGR_RS02585 (WP_043325351.1, 242 aa), CYAGR_RS03455 (WP_245552594.1, 166 aa), CYAGR_RS04115 (WP_051017021.1, 176 aa), CYAGR_RS07095 (WP_015109120.1, 703 aa), CYAGR_RS13135 (WP_015110320.1, 268 aa), CYAGR_RS15255 (WP_015110742.1, 250 aa)
  a (3R)-hydroxyacyl-[ACP] + NADP(+) = a 3-oxoacyl-[ACP] + NADPH + H(+)
- FabA, 3-hydroxymyristoyl/3-hydroxydecanoyl-[acyl carrier protein] dehydratase (COG0764; EC 4.2.1.59): CYAGR_RS14675 (WP_043327381.1, 142 aa)
  a (3R)-hydroxyacyl-[ACP] = a (2E)-enoyl-[ACP] + H2O
- FabI, Enoyl-[acyl-carrier-protein] reductase (COG0623; EC 1.3.1.9): CYAGR_RS09950 (WP_015109679.1, 260 aa)
  a 2,3-saturated acyl-[ACP] + NAD(+) = a (2E)-enoyl-[ACP] + NADH + H(+)
- FabB, 3-oxoacyl-[acyl-carrier-protein] synthase (COG0304; EC 2.3.1.41): CYAGR_RS10265 (WP_015109739.1, 415 aa)
  a fatty acyl-[ACP] + malonyl-[ACP] + H(+) = a 3-oxoacyl-[ACP] + holo-[ACP] + CO2
- CaiA, Acyl-CoA dehydrogenase (COG1960; EC 1.3.99.-): CYAGR_RS03665 (WP_015108428.1, 339 aa), CYAGR_RS10500 (WP_051017117.1, 274 aa)
- AcpP, Acyl carrier protein (COG0236): CYAGR_RS10260 (WP_015109738.1, 80 aa)
Not found in this genome: AccC (COG0439), PaaJ (COG0183), FadB (COG1250), CaiD (COG1024)

Pathway or system: Fatty acids biosynthesis.
